Path2Models BMID000000141064: Tyrosine metabolism
Organism: Pectobacterium wasabiae (strain WPP163)
6 reactions and 8 genes.
The model assigns no subsystems; reactions are grouped by the KEGG pathway of their KEGG reaction, so a group may be only a fragment of its pathway. Arrows are two-way because the pipeline did not curate directions.

- 2 H(+) + succinate(2-) + NADPH ⇌ 4-oxobutanoate + H2O + NADP(+) in the intracellular. Succinate-semialdehyde:NADP+ oxidoreductase (EC 1.2.1.16, 1.2.1.79), encoded by Pecwa_2544.
- 2 H(+) + NADH(2-) + succinate(2-) ⇌ 4-oxobutanoate + H2O + NAD(+) in the intracellular. Succinate-semialdehyde:NAD+ oxidoreductase (EC 1.2.1.16, 1.2.1.24), encoded by Pecwa_2544.
- 3,4-dihydroxyphenylethyleneglycol + NAD(+) ⇌ H(+) + NADH(2-) + 3,4-dihydroxymandelaldehyde in the intracellular. 3,4-dihydroxyphenylethyleneglycol:NAD+ oxidoreductase (EC 1.1.1.1), encoded by Pecwa_1288 or Pecwa_1938 or Pecwa_2284.
- 2-oxoglutarate + L-tyrosine zwitterion ⇌ 3-(4-hydroxyphenyl)pyruvate + L-glutamate in the intracellular. L-tyrosine:2-oxoglutarate aminotransferase (EC 2.6.1.1, 2.6.1.5, 2.6.1.57, 2.6.1.9), encoded by Pecwa_2055 or Pecwa_2010 or Pecwa_2352 or Pecwa_3642.
- H(+) + H2O + dioxygen + L-tyrosine zwitterion ⇌ H(+) + NH4(+) + 3-(4-hydroxyphenyl)pyruvate + hydrogen peroxide in the intracellular. L-Tyrosine:oxygen oxidoreductase (deaminating) (EC 1.4.3.2), encoded by Pecwa_2010 or Pecwa_2055 or Pecwa_2352 or Pecwa_3642.
- pyruvate + L-tyrosine zwitterion ⇌ 3-(4-hydroxyphenyl)pyruvate + L-alanine zwitterion in the intracellular. L-tyrosine:pyruvate aminotransferase (EC 2.6.1.58), encoded by Pecwa_2010 or Pecwa_2055 or Pecwa_2352 or Pecwa_3642.